Thiamine diphosphate biosynthesis in Okeania hirsuta

Class: Cofactor biosynthesis. Proteins placed by automatic annotation (unreviewed entries).

Sub-pathway: thiamine phosphate from 4-amino-2-methyl-5-diphosphomethylpyrimidine and 4-methyl-5-(2-phosphoethyl)-thiazole
Step 1 of 1: thiamine phosphate synthase (EC 2.5.1.3). Genes: thiE (D5R40_14140, A0A3N6QJW6)
  4-methyl-5-(2-phosphooxyethyl)-thiazole + 4-amino-2-methyl-5-(diphosphooxymethyl)pyrimidine + H(+) = thiamine phosphate + diphosphate [RHEA:22328]
  2-[(2R,5Z)-2-carboxy-4-methylthiazol-5(2H)-ylidene]ethyl phosphate + 4-amino-2-methyl-5-(diphosphooxymethyl)pyrimidine + 2 H(+) = thiamine phosphate + CO2 + diphosphate [RHEA:47844]
  2-(2-carboxy-4-methylthiazol-5-yl)ethyl phosphate + 4-amino-2-methyl-5-(diphosphooxymethyl)pyrimidine + 2 H(+) = thiamine phosphate + CO2 + diphosphate [RHEA:47848]

Sub-pathway: thiamine diphosphate from thiamine phosphate
Step 1 of 1: thiamine-phosphate kinase (EC 2.7.4.16). Genes: thiL (D5R40_10895, A0A3N6QM39)
  thiamine phosphate + ATP = thiamine diphosphate + ADP [RHEA:15913]

Not placed at a step:
Member: glycine oxidase (EC 1.4.3.19). Genes: thiO (D5R40_19455, A0A3N6NPI3)
  glycine + O2 + H2O = glyoxylate + H2O2 + NH4(+) [RHEA:11532]
Member: phosphomethylpyrimidine synthase (EC 4.1.99.17). Genes: thiC (D5R40_23805, A0A3N6QBC6)
  5-amino-1-(5-phospho-beta-D-ribosyl)imidazole + S-adenosyl-L-methionine = 4-amino-2-methyl-5-(phosphooxymethyl)pyrimidine + CO + 5'-deoxyadenosine + formate + L-methionine + 3 H(+) [RHEA:24840]
Member: thiazole synthase (EC 2.8.1.10). Genes: thiG (D5R40_22230, A0A3N6QCY2)
  [ThiS sulfur-carrier protein]-C-terminal-Gly-aminoethanethioate + 2-iminoacetate + 1-deoxy-D-xylulose 5-phosphate = [ThiS sulfur-carrier protein]-C-terminal Gly-Gly + 2-[(2R,5Z)-2-carboxy-4-methylthiazol-5(2H)-ylidene]ethyl phosphate + 2 H2O + H(+) [RHEA:26297]
Member: aminopyrimidine aminohydrolase (EC 3.5.99.2). Genes: tenA (D5R40_03300, A0A3N6NZP7)
  4-amino-5-aminomethyl-2-methylpyrimidine + H2O = 4-amino-5-hydroxymethyl-2-methylpyrimidine + NH4(+) [RHEA:31799]
  thiamine + H2O = 5-(2-hydroxyethyl)-4-methylthiazole + 4-amino-5-hydroxymethyl-2-methylpyrimidine + H(+) [RHEA:17509]
